Protoporphyrin-IX biosynthesis in Gimesia benthica

Class: Porphyrin-containing compound metabolism. Proteins placed by automatic annotation (unreviewed entries).

Sub-pathway: 5-aminolevulinate from L-glutamyl-tRNA(Glu)
Step 1 of 2: glutamyl-tRNA reductase (EC 1.2.1.70). Genes: hemA (F1728_03850, A0A6I6A735)
  (S)-4-amino-5-oxopentanoate + tRNA(Glu) + NADP(+) = L-glutamyl-tRNA(Glu) + NADPH + H(+) [RHEA:12344]
Step 2 of 2: glutamate-1-semialdehyde 2,1-aminomutase (EC 5.4.3.8). Genes: hemL (F1728_21560, A0A6I6AIT9)
  (S)-4-amino-5-oxopentanoate = 5-aminolevulinate [RHEA:14265]

Sub-pathway: coproporphyrinogen-III from 5-aminolevulinate
Step 1 of 4: porphobilinogen synthase (EC 4.2.1.24). Genes: hemB (F1728_22820, A0A6I6AFK8)
  2 5-aminolevulinate = porphobilinogen + 2 H2O + H(+) [RHEA:24064]
Step 4 of 4: uroporphyrinogen decarboxylase (EC 4.1.1.37). Genes: hemE (F1728_02615, A0A6I6A5K5)
  uroporphyrinogen III + 4 H(+) = coproporphyrinogen III + 4 CO2 [RHEA:19865]
